Lipids in Mucilaginibacter pineti 47C3B
Subsystem of EMBL GEMs Mucilaginibacter pineti 47C3B, a genome-scale metabolic model of Mucilaginibacter pineti 47C3B. It holds 5 reactions and 4 genes.
The model file names no subsystems; reactions are grouped by the subsystem or pathway that their identifiers have in BiGG, VMH, KEGG or MetaCyc, so a group may be only a fragment of its pathway.

1. Acetyl CoA C acyltransferase  decanoyl CoA, EC 2.3.1.16
   Acetyl-CoA + Decanoyl CoA ⇌ 3-Oxododecanoyl-CoA + CoA  (cytosol)

2. Acetyl CoA C acyltransferase  dodecanoyl CoA
   Acetyl-CoA + Dodecanoyl CoA n C120CoA ⇌ 3-Oxotetradecanoyl-CoA + CoA  (cytosol)

3. Acyl CoA dehydrogenase  decanoyl CoA, EC 1.1.1, 1.3.99.3
   NAD+ + Decanoyl CoA ⇌ Trans-Dec-2-enoyl-CoA + H+ + NADH  (cytosol)
   Genes: WP_091147308.1 or WP_091151569.1

4. Acyl CoA dehydrogenase  dodecanoyl CoA
   NAD+ + Dodecanoyl CoA n C120CoA ⇌ H+ + NADH + Trans Dodec 2 enoyl CoA  (cytosol)
   Genes: WP_091147308.1 or WP_091151569.1

5. B-ketoacyl synthetase (n-C14:0), EC 2.3.1.41
   Acetyl-CoA + 17 H+ + 6 Malonyl-CoA + 12 NADPH → 6 CO2 + 7 CoA + 5 H2O + 12 NADP+ + Tetradecanoate (n-C14:0)  (cytosol)
   Genes: WP_091154017.1 and WP_091156982.1